Sesquiterpenoid and triterpenoid biosynthesis - Gimesia fumaroli
KEGG pathway gfm00909
Organism: Gimesia fumaroli (Prokaryotes > Bacteria > Planctomycetota > Gimesia)
Projected from a reference pathway through KEGG orthologs, so not all of it need apply to this organism.
Class: Metabolism > Metabolism of terpenoids and polyketides

[Reactions]
- Squalene <=> Diploptene (R07322, EC 5.4.99.17). Catalysed by squalene-hopene/tetraprenyl-beta-curcumene cyclase: shc_2 (Enr17x_25490), shc_3 (Enr17x_47510).
- Squalene => Diplopterol. Squalene + H2O <=> Diplopterol (R07323, EC 4.2.1.129). Catalysed by squalene-hopene/tetraprenyl-beta-curcumene cyclase: shc_2, shc_3.
